Organism: Halorubrum kocurii JCM 14978. Proteins placed by automatic annotation (unreviewed entries).

Sub-pathway: CTP from cytidine
Step 1 of 3: uridine/cytidine kinase (EC 2.7.1.48). Genes: udk (C468_08741, M0P657)
  cytidine + ATP = CMP + ADP + H(+) [RHEA:24674]
  uridine + ATP = UMP + ADP + H(+) [RHEA:16825]

Pathway: CTP biosynthesis via salvage pathway (pyrimidine metabolism) in Halorubrum kocurii JCM 14978.
